Organism: Haloglomus irregulare. Proteins placed by automatic annotation (unreviewed entries).

Sub-pathway: (S)-malate from fumarate
Step 1 of 1: fumarate hydratase (EC 4.2.1.2). Genes: aspA (DP107_04865, A0A554NCY1)
  (S)-malate = fumarate + H2O [RHEA:12460]

Sub-pathway: isocitrate from oxaloacetate
Step 1 of 2: citrate synthase (unknown stereospecificity) (EC 2.3.3.16); citrate (Si)-synthase (EC 2.3.3.1). Genes: DP107_07610 (A0A554NBR0)
  oxaloacetate + acetyl-CoA + H2O = citrate + CoA + H(+) [RHEA:16845]

Sub-pathway: succinate from succinyl-CoA (ligase route)
Step 1 of 1: succinate--CoA ligase (ADP-forming) (EC 6.2.1.5); succinate--CoA ligase (GDP-forming) (EC 6.2.1.4). Genes: sucC (DP107_09430, A0A554N8X8), sucD (DP107_09435, A0A554N935)
  succinate + ATP + CoA = succinyl-CoA + ADP + phosphate [RHEA:17661]
  GTP + succinate + CoA = succinyl-CoA + GDP + phosphate [RHEA:22120]

Pathway: tricarboxylic acid cycle (carbohydrate metabolism) in Haloglomus irregulare.
